L-leucine degradation in Aspergillus flavus NRRL3357

Class: Amino-acid degradation. Proteins placed by automatic annotation (unreviewed entries).

Sub-pathway: (S)-3-hydroxy-3-methylglutaryl-CoA from 3-isovaleryl-CoA
Step 2 of 3: methylcrotonoyl-CoA carboxylase (EC 6.4.1.4). Genes: F9C07_2171752 (A0A7U2N307)
  3-methylbut-2-enoyl-CoA + hydrogencarbonate + ATP = 3-methyl-(2E)-glutaconyl-CoA + ADP + phosphate + H(+) [RHEA:13589]

Not placed at a step:
Member: propionyl-CoA carboxylase (EC 6.4.1.3). Genes: F9C07_6740 (B8NF87)
  propanoyl-CoA + hydrogencarbonate + ATP = (S)-methylmalonyl-CoA + ADP + phosphate + H(+) [RHEA:23720]
  butanoyl-CoA + hydrogencarbonate + ATP = (2S)-ethylmalonyl-CoA + ADP + phosphate + H(+) [RHEA:59520]
